# Q53Q74
Organism: Oryza sativa Japonica Group

Receptors in cell-cell communication lists:
Os02g0187400: listed by PlantPhoneDB; from orthologs
Q6ZIM5: listed by PlantPhoneDB; from orthologs